1-deoxy-D-xylulose 5-phosphate biosynthesis in Pseudoxanthomonas taiwanensis J19

Class: Metabolic intermediate biosynthesis. Proteins placed by automatic annotation (unreviewed entries).

Sub-pathway: 1-deoxy-D-xylulose 5-phosphate from D-glyceraldehyde 3-phosphate and pyruvate
Step 1 of 1: 1-deoxy-D-xylulose-5-phosphate synthase (EC 2.2.1.7). Genes: dxs (L613_005500000010, A0A562D787)
  D-glyceraldehyde 3-phosphate + pyruvate + H(+) = 1-deoxy-D-xylulose 5-phosphate + CO2 [RHEA:12605]
